Tetrahydrofolate biosynthesis in Virgibacillus necropolis

Class: Cofactor biosynthesis. Proteins placed by automatic annotation (unreviewed entries).

Sub-pathway: 2-amino-4-hydroxy-6-hydroxymethyl-7,8-dihydropteridine diphosphate from 7,8-dihydroneopterin triphosphate
Step 3 of 4: dihydroneopterin aldolase (EC 4.1.2.25). Genes: folB (CFK40_01210, A0A221M7V2)
  7,8-dihydroneopterin = 6-hydroxymethyl-7,8-dihydropterin + glycolaldehyde [RHEA:10540]
Step 4 of 4: 2-amino-4-hydroxy-6-hydroxymethyldihydropteridine diphosphokinase (EC 2.7.6.3). Genes: folK (CFK40_01205, A0A221M7V1)
  6-hydroxymethyl-7,8-dihydropterin + ATP = (7,8-dihydropterin-6-yl)methyl diphosphate + AMP + H(+) [RHEA:11412]

Sub-pathway: 7,8-dihydrofolate from 2-amino-4-hydroxy-6-hydroxymethyl-7,8-dihydropteridine diphosphate and 4-aminobenzoate
Step 1 of 2: dihydropteroate synthase (EC 2.5.1.15). Genes: folP (CFK40_01215, A0A221M7T3)
  (7,8-dihydropterin-6-yl)methyl diphosphate + 4-aminobenzoate = 7,8-dihydropteroate + diphosphate [RHEA:19949]

Sub-pathway: 5,6,7,8-tetrahydrofolate from 7,8-dihydrofolate
Step 1 of 1: dihydrofolate reductase (EC 1.5.1.3). Genes: CFK40_11315 (A0A221MD44)
  (6S)-5,6,7,8-tetrahydrofolate + NADP(+) = 7,8-dihydrofolate + NADPH + H(+) [RHEA:15009]
